Citrate cycle (TCA cycle) in unclassified Dialister (metagenomic species pangenome msp_0926)
Subsystem of Gut microbiome atlas model msp_0926, a genome-scale metabolic model of unclassified Dialister (metagenomic species pangenome msp_0926). It holds 5 reactions.
The model file names no subsystems; reactions are grouped by the subsystem or pathway that their identifiers have in BiGG, VMH, KEGG or MetaCyc, so a group may be only a fragment of its pathway.

reaction | equation | compartment | EC | gene rule | PMID
Pyruvate:carbon-dioxide ligase (ADP-forming) | ATP + Pyruvate + H2CO3 <-> ADP + Phosphate + Oxaloacetate + H+ | cytosol | 6.4.1.1 | - | -
(S)-Malate hydro-lyase | L-Malate <-> H2O + Fumarate | cytosol | 4.2.1.2 | - | -
Succinate:ubiquinone oxidoreductase | Succinate + Q <-> Fumarate + QH2 | cytosol | 1.3.5.1 | - | -
2-oxoglutarate:ferredoxin oxidoreductase (decarboxylating) | CoA + 2-Oxoglutarate + 2 Oxidizedferredoxin -> CO2 + 2 H+ + Succinyl-CoA + 2 Reducedferredoxin | cytosol | 1.2.7.3 | - | -
succinyl-CoA:enzyme N6-(dihydrolipoyl)lysine S-succinyltransferase | Succinyl-CoA + Dihydrolipoamide <-> CoA + S-Succinyldihydrolipoamide | cytosol | 2.3.1.61 | - | -